Lipoprotein biosynthesis (N-acyl transfer) in Actinomadura rubteroloni

Class: Protein modification. Proteins placed by automatic annotation (unreviewed entries).

Member: apolipoprotein N-acyltransferase (EC 2.3.1.269). Genes: lnt (BTM25_55920, A0A2P4UC90)
  N-terminal S-1,2-diacyl-sn-glyceryl-L-cysteinyl-[lipoprotein] + a glycerophospholipid = N-acyl-S-1,2-diacyl-sn-glyceryl-L-cysteinyl-[lipoprotein] + a 2-acyl-sn-glycero-3-phospholipid + H(+) [RHEA:48228]
